# Protein homeostasis > ubiquitin-proteasome system > ubiquitin-fold protein conjugation > Cullin-based ubiquitylation complexes > CUL4-DDB1 E3 ubiquitin ligase complexes > substrate adaptor activities > substrate adaptor (OZS3)

Organism: Utricularia gibba
Source: MapMan bin assignment (PLAZA 5.0)

Genes assigned to this bin (2):
- unitig_22.g6310
- unitig_22.g6309

Identifier: 19.2.2.8.3.4.1
Parent bin: Protein homeostasis > ubiquitin-proteasome system > ubiquitin-fold protein conjugation > Cullin-based ubiquitylation complexes > CUL4-DDB1 E3 ubiquitin ligase complexes > substrate adaptor activities
